Nucleotide interconversion in Bifidobacterium animalis subsp animalis ATCC 27672
Subsystem of AGORA2 Bifidobacterium animalis subsp animalis ATCC 27672, a genome-scale metabolic model of Bifidobacterium animalis subsp animalis ATCC 27672, version 2.01. It holds 35 reactions and 20 genes.

reaction | equation | compartment | EC | gene rule | PMID
Adenylate Kinase | AMP + ATP <=> 2 ADP | cytosol | 2.7.4.3 | BAAA27672_RS02210 | -
adenylate kinase (Inorganic triphosphate) | AMP + triphosphate(5-) <=> ADP + Diphosphate | cytosol | 2.7.4.3 | BAAA27672_RS02210 | -
Adenylate Cyclase | ATP => 3,5-cyclic AMP(1-) + Diphosphate | cytosol | 4.6.1.1 | BAAA27672_RS00600 or BAAA27672_RS00600 | -
ADPribose Diphosphatase | ADPribose + H2O => AMP + 2 H+ + alpha-D-Ribose 5-phosphate | cytosol | 3.6.1.13 | BAAA27672_RS04370 or BAAA27672_RS04350 or BAAA27672_RS06720 | -
Adenylosuccinate Synthase | L-aspartate + GTP + IMP => N6-(1,2-Dicarboxyethyl)-AMP + GDP + 2 H+ + phosphate | cytosol | 6.3.4.4 | BAAA27672_RS00730 | -
3, 5-Bisphosphate Nucleotidase | H2O + adenosine 3,5-bismonophosphate(4-) => AMP + phosphate | cytosol | 3.1.3.7, 3.1.3.97 | - | -
ITPcytidine 5-phosphotransferase | Cytidine + ITP(3-) => CMP + H+ + IDP(3-) | cytosol | 2.7.4.14 | BAAA27672_RS03565 | -
Cytidylate Kinase (CMP) | ATP + CMP <=> ADP + CDP | cytosol | 2.7.4.14, 2.7.4.25 | BAAA27672_RS03565 | -
Nucleoside-Diphosphate Kinase (ATP:CDP) | ATP + CDP <=> ADP + CTP | cytosol | 2.7.4.6 | - | -
ribonucleoside-triphosphate reductase (CTP) | CTP + Reduced thioredoxin => dCTP + H2O + Oxidized thioredoxin | cytosol | 1.17.4.2 | BAAA27672_RS06465 | -
Ribonucleoside-Diphosphate Reductase (CDP) | CDP + Reduced thioredoxin => dCDP + H2O + Oxidized thioredoxin | cytosol | 1.17.4.1 | BAAA27672_RS01810 and BAAA27672_RS01805 and BAAA27672_RS01800 | -
Cytidylate Kinase (dCMP) | ATP + dCMP <=> ADP + dCDP | cytosol | 2.7.4.13, 2.7.4.14, 2.7.4.25 | BAAA27672_RS03565 | -
Deoxyadenosine Deaminase | 2-deoxyadenosine + H2O + H+ => Deoxyinosine + Ammonium | cytosol | 3.5.4.4 | BAAA27672_RS04275 | -
Deoxyguanylate Kinase (dGMP:ATP) | ATP + dGMP <=> ADP + dGDP | cytosol | 2.7.4.12, 2.7.4.13, 2.7.4.8 | BAAA27672_RS07925 | -
Guanosine ribohydrolase | Guanosine + H2O => Guanine + D-ribose | cytosol | 3.2.2.1 | BAAA27672_RS05645 or BAAA27672_RS07380 | -
IMP Dehydrogenase | H2O + IMP + NAD+ => H+ + NADH + Xanthosine 5-phosphate | cytosol | 1.1.1.205 | BAAA27672_RS07405 | -
GMP Synthase | ATP + L-glutamine + H2O + Xanthosine 5-phosphate => AMP + L-glutamate + GMP + 2 H+ + Diphosphate | cytosol | 6.3.5.2 | BAAA27672_RS01540 | -
Guanylate Kinase (GMP:ATP) | ATP + GMP <=> ADP + GDP | cytosol | 2.7.4.8 | BAAA27672_RS07925 | -
guanylate kinase (GMPdATP) | dATP + GMP <=> dADP + GDP | cytosol | 2.7.4.8 | BAAA27672_RS07925 | -
ATP:AMP Phosphotransferase Ec:2.7.4.11 | ATP + dAMP(2-) <=> ADP + dADP | cytosol | 2.7.4.11 | BAAA27672_RS02210 | -
Inosine hydrolase | H2O + Inosine => Hypoxanthine + D-ribose | cytosol | 3.2.2.8 | BAAA27672_RS05645 or BAAA27672_RS07380 | -
Nucleoside-Diphosphate Kinase (ATP:GDP) | ATP + GDP <=> ADP + GTP | cytosol | 2.7.4.6 | - | -
Nucleoside-Diphosphate Kinase (ATP:UDP) | ATP + UDP <=> ADP + UTP | cytosol | 2.7.4.6 | - | -
CTP Synthase (NH3) | ATP + Ammonium + UTP => ADP + CTP + 2 H+ + phosphate | cytosol | 6.3.4.2 | BAAA27672_RS04120 | -
ribonucleoside-triphosphate reductase (UTP) | Reduced thioredoxin + UTP => dUTP + H2O + Oxidized thioredoxin | cytosol | 1.17.4.2 | BAAA27672_RS06465 | -
Ribonucleoside-Diphosphate Reductase (ADP) | ADP + Reduced thioredoxin => dADP + H2O + Oxidized thioredoxin | cytosol | 1.17.4.1 | BAAA27672_RS01800 and BAAA27672_RS01805 and BAAA27672_RS01810 | -
Ribonucleoside-Diphosphate Reductase (GDP) | GDP + Reduced thioredoxin => dGDP + H2O + Oxidized thioredoxin | cytosol | 1.17.4.1 | BAAA27672_RS01800 and BAAA27672_RS01805 and BAAA27672_RS01810 | -
Ribonucleoside-Diphosphate Reductase (UDP) | Reduced thioredoxin + UDP => dUDP + H2O + Oxidized thioredoxin | cytosol | 1.17.4.1 | BAAA27672_RS01800 and BAAA27672_RS01805 and BAAA27672_RS01810 | -
ribonucleoside-triphosphate reductase (ATP) | ATP + Reduced thioredoxin => dATP + H2O + Oxidized thioredoxin | cytosol | 1.17.4.2 | BAAA27672_RS06465 | -
ribonucleoside-triphosphate reductase (GTP) | GTP + Reduced thioredoxin => dGTP + H2O + Oxidized thioredoxin | cytosol | 1.17.4.2 | BAAA27672_RS06465 | -
Thymidylate Synthase | dUMP + 5,10-Methylenetetrahydrofolate => 7,8-Dihydrofolate + dTMP | cytosol | 2.1.1.45 | BAAA27672_RS02485 | -
DTMP Kinase | ATP + dTMP => ADP + dTDP | cytosol | 2.7.4.12, 2.7.4.13, 2.7.4.9 | BAAA27672_RS01270 | -
Nucleoside-Diphosphate Kinase (ATP:dTDP) | ATP + dTDP <=> ADP + dTTP | cytosol | 2.7.4.6 | - | -
uridylate kinase (UMP) | ATP + UMP => ADP + UDP | cytosol | 2.7.4.22 | - | -
Xanthosine hydrolase | H2O + xanthosine => D-ribose + Xanthine | cytosol | 3.2.2.8 | BAAA27672_RS07380 or BAAA27672_RS05645 | -